A KEGG organism pathway
Organism: Mirounga angustirostris (Northern elephant seal) (Eukaryotes > Animals > Mammals > Carnivora)
Derived from the reference map by orthology, which does not show that the pathway is active here.
Only part of this genome's gene assignments is listed here.

Interactions and regulation (reference wiring, genes placed by orthology)
- Key: -> activation, -| inhibition, => induced expression, =| repressed expression, --- binding, -+- dissociation, ..> indirect effect, -/- lost interaction, ... state change.
- beta-D-Fructose 2,6-bisphosphate -> PFKM/PFKP/PFKL
- beta-D-Fructose 2,6-bisphosphate -| FBP2/FBP1
- HNF4A => G6PC2/G6PC3/G6PC1; PCK1/PCK2
- LEP -> LEPR
- MAP3K7 -> PRKAA2 group (PRKAA2, PRKAA1, PRKAB1, PRKAB2, PRKAG2, PRKAG3, PRKAG1, 123860542 [PRKAG]) (phosphorylation)
- PRKAA2 group -| ELAVL1
- PRKAA2 group -> PFKFB2/PFKFB3/PFKFB4; PPARGC1A; MLYCD; the complex of TSC1 + TSC2 (phosphorylation)
- PRKAA2 group -| CRTC2; LIPE; HMGCR; ACACB; ACACA; MTOR/AKT1S1; TBC1D1; CFTR (phosphorylation)
- PRKAA2 group -> CD36 (indirect effect)
- PRKAA2 group -| SREBF1 (indirect effect)
- CRTC2 => PCK1/PCK2; PPARGC1A
- ELAVL1 -> CCND1; CCNA1/CCNA2/123848879 [CCNA]
- PPARGC1A ... PPARGC1A
- PPARGC1A => SLC2A4
- TBC1D1 -| RAB2A group (RAB2A, RAB8A, RAB10, RAB14)
- RAB2A group -> SLC2A4
- SREBF1 => FASN; ACACA; SCD/SCD5
- the complex of TSC1 + TSC2 -| RHEB
- RHEB -> MTOR/AKT1S1
- MTOR/AKT1S1 -> RPS6KB1/RPS6KB2; PPARG
- MTOR/AKT1S1 -| EIF4EBP1; ULK1
- CREB1 group (CREB1, CREB3L2, CREB3L3, CREB3L4, CREB3, CREB3L1, CREB5) --- CRTC2
- ADIPOQ -> ADIPOR2/ADIPOR1
- ADIPOR2/ADIPOR1 -> Calcium cation (indirect effect)
- Calcium cation -> CAMKK2
- CAMKK2 -> PRKAA2 group (phosphorylation)
- ADRA1A -> PRKAA2 group (indirect effect)
- the complex of STRADA/STRADB + CAB39/CAB39L + STK11 -> PRKAA2 group (phosphorylation)
- FOXO1/FOXO3 ... FOXO1/FOXO3
- CIDEA -| PRKAA2 group
- Malonyl-CoA -| CPT1A/CPT1B/CPT1C
- IGF1 -> IGF1R
- IGF1R -> IRS1 group (IRS1, IRS2, IRS4, 123844805 [IRS3])
- IRS1 group -> PIK3CD group (PIK3CD, PIK3CA, PIK3CB, PIK3R2, PIK3R1, PIK3R3)
- PIK3CD group -> Phosphatidylinositol-3,4,5-trisphosphate
- INS -> INSR
- INSR -> IRS1 group
- AKT3/AKT2/AKT1 -| the complex of TSC1 + TSC2

Genes
- HMGCR (123859085): hydroxymethylglutaryl-CoA reductase (NADPH) [K00021; EC 1.1.1.34]
- SCD (123846766): stearoyl-CoA desaturase (Delta-9 desaturase) [K00507; EC 1.14.19.1]
- SCD5 (123848455): stearoyl-CoA desaturase (Delta-9 desaturase) [K00507; EC 1.14.19.1]
- FASN (123853647): fatty acid synthase, animal type [K00665; EC 2.3.1.85]
- PFKM (123843800): 6-phosphofructokinase 1 [K00850; EC 2.7.1.11]
- PFKP (123844268): 6-phosphofructokinase 1 [K00850; EC 2.7.1.11]
- PFKL (123863142): 6-phosphofructokinase 1 [K00850; EC 2.7.1.11]
- PIK3CD (123860097): phosphatidylinositol-4,5-bisphosphate 3-kinase catalytic subunit alpha/beta/delta [K00922; EC 2.7.1.153]
- PIK3CA (123863609): phosphatidylinositol-4,5-bisphosphate 3-kinase catalytic subunit alpha/beta/delta [K00922; EC 2.7.1.153]
- PIK3CB (123863778): phosphatidylinositol-4,5-bisphosphate 3-kinase catalytic subunit alpha/beta/delta [K00922; EC 2.7.1.153]
- G6PC2 (123838418): glucose-6-phosphatase [K01084; EC 3.1.3.9]
- G6PC3 (123853938): glucose-6-phosphatase [K01084; EC 3.1.3.9]
- G6PC1 (123853964): glucose-6-phosphatase [K01084; EC 3.1.3.9]
- PFKFB3 (123844250): 6-phosphofructo-2-kinase / fructose-2,6-biphosphatase 3 [K01103; EC 2.7.1.105, 3.1.3.46]
- MLYCD (123855218): malonyl-CoA decarboxylase [K01578; EC 4.1.1.9]
- PCK1 (123851916): phosphoenolpyruvate carboxykinase (GTP) [K01596; EC 4.1.1.32]
- PCK2 (123861457): phosphoenolpyruvate carboxykinase (GTP) [K01596; EC 4.1.1.32]
- ACACB (123852982): acetyl-CoA carboxylase / biotin carboxylase 2 [K01946; EC 6.4.1.2, 6.3.4.14, 2.1.3.15]
- PIK3R2 (123833933): phosphoinositide-3-kinase regulatory subunit alpha/beta/delta [K02649]
- PIK3R1 (123858722): phosphoinositide-3-kinase regulatory subunit alpha/beta/delta [K02649]
- PIK3R3 (123859654): phosphoinositide-3-kinase regulatory subunit alpha/beta/delta [K02649]
- EEF2 (123834239): elongation factor 2 [K03234]
- 123856093: serine/threonine-protein phosphatase 2A regulatory subunit A [K03456]
- PPP2R1B (123857823): serine/threonine-protein phosphatase 2A regulatory subunit A [K03456]
- FBP2 (123849610): fructose-1,6-bisphosphatase I [K03841; EC 3.1.3.11]
- FBP1 (123849611): fructose-1,6-bisphosphatase I [K03841; EC 3.1.3.11]
- ADRA1A (123847782): adrenergic receptor alpha-1A [K04135]
- PPP2R2D (123846956): serine/threonine-protein phosphatase 2A regulatory subunit B [K04354]
- PPP2R2A (123848042): serine/threonine-protein phosphatase 2A regulatory subunit B [K04354]
- PPP2R2C (123848731): serine/threonine-protein phosphatase 2A regulatory subunit B [K04354]
- PPP2R2B (123857698): serine/threonine-protein phosphatase 2A regulatory subunit B [K04354]
- PPP2CB (123847917): serine/threonine-protein phosphatase 2A catalytic subunit [K04382; EC 3.1.3.16]
- PPP2CA (123856477): serine/threonine-protein phosphatase 2A catalytic subunit [K04382; EC 3.1.3.16]
- MAP3K7 (123837945): mitogen-activated protein kinase kinase kinase 7 [K04427; EC 2.7.11.25]
- AKT3 (123846295): RAC serine/threonine-protein kinase [K04456; EC 2.7.11.1]
- AKT2 (123855664): RAC serine/threonine-protein kinase [K04456; EC 2.7.11.1]
- AKT1 (123861962): RAC serine/threonine-protein kinase [K04456; EC 2.7.11.1]
- CCND1 (123856862): G1/S-specific cyclin-D1 [K04503]
- INS (123856329): insulin [K04526]
- INSR (123863073): insulin receptor [K04527; EC 2.7.10.1]
- RPS6KB1 (123854207): ribosomal protein S6 kinase beta [K04688; EC 2.7.11.1]
- RPS6KB2 (123856897): ribosomal protein S6 kinase beta [K04688; EC 2.7.11.1]
- CFTR (123836125): cystic fibrosis transmembrane conductance regulator [K05031; EC 5.6.1.6]
- LEPR (123859519): leptin receptor [K05062]
- IGF1R (123860923): insulin-like growth factor 1 receptor [K05087; EC 2.7.10.1]
- LEP (123840218): leptin [K05424]
- IGF1 (123843366): insulin-like growth factor 1 [K05459]
- CREB1 (123838912): cyclic AMP-responsive element-binding protein 1 [K05870]
- CD36 (123835636): CD36 antigen [K06259]
- CCNA1 (123839198): cyclin-A [K06627]
- CCNA2 (123848272): cyclin-A [K06627]
- 123848879: cyclin-A [K06627]
- IRS2 (123839892): insulin receptor substrate 2 [K07187]
- LIPE (123855696): hormone-sensitive lipase [K07188; EC 3.1.1.79]
- SLC2A4 (123854587): MFS transporter, SP family, solute carrier family 2 (facilitated glucose transporter), member 4 [K07191]
- SREBF1 (123854448): sterol regulatory element-binding transcription factor 1 [K07197]
- PRKAA2 (123859565): 5'-AMP-activated protein kinase, catalytic alpha subunit [K07198; EC 2.7.11.31]
- PRKAA1 (123864033): 5'-AMP-activated protein kinase, catalytic alpha subunit [K07198; EC 2.7.11.31]
- PRKAB1 (123853019): 5'-AMP-activated protein kinase, regulatory beta subunit [K07199]
- PRKAB2 (123859193): 5'-AMP-activated protein kinase, regulatory beta subunit [K07199]
- PRKAG2 (123835152): 5'-AMP-activated protein kinase, regulatory gamma subunit [K07200]
- PRKAG3 (123838847): 5'-AMP-activated protein kinase, regulatory gamma subunit [K07200]
- PRKAG1 (123843782): 5'-AMP-activated protein kinase, regulatory gamma subunit [K07200]
- 123860542: 5'-AMP-activated protein kinase, regulatory gamma subunit [K07200]
- FOXO1 (123839677): forkhead box protein O1 [K07201]
- PPARGC1A (123848677): alpha peroxisome proliferator-activated receptor gamma coactivator 1-alpha [K07202]
- MTOR (123860076): serine/threonine-protein kinase mTOR [K07203; EC 2.7.11.1]
- EIF4EBP1 (123847944): eukaryotic translation initiation factor 4E binding protein 1 [K07205]
- TSC1 (123850111): tuberous sclerosis 1 [K07206]
- TSC2 (123844360): tuberous sclerosis 2 [K07207]
- RHEB (123835155): Ras homolog enriched in brain [K07208]
- HNF4A (123850628): hepatocyte nuclear factor 4-alpha [K07292]
- ADIPOQ (123863533): adiponectin [K07296]
- ADIPOR2 (123844088): adiponectin receptor [K07297]
- ADIPOR1 (123846010): adiponectin receptor [K07297]
- STK11 (123834323): serine/threonine-protein kinase 11 [K07298; EC 2.7.11.1]
- CAMKK2 (135361426): calcium/calmodulin-dependent protein kinase kinase 2 [K07359; EC 2.7.11.17]
- RAB2A (123859044): Ras-related protein Rab-2A [K07877]
- RAB14 (123849961): Ras-related protein Rab-14 [K07881]
- RAB8A (123833978): Ras-related protein Rab-8A [K07901]
- RAB10 (123850892): Ras-related protein Rab-10 [K07903]
- STRADA (123853885): STE20-related kinase adapter protein alpha [K08271]
- CAB39 (123838754): calcium binding protein 39 [K08272]
- CAB39L (123839708): calcium binding protein 39 [K08272]
- PPARG (123833546): peroxisome proliferator-activated receptor gamma [K08530]
- CPT1A (123856870): carnitine O-palmitoyltransferase 1, liver isoform [K08765; EC 2.3.1.21]
- CREB5 (123835448): cyclic AMP-responsive element-binding protein 5 [K09047]
- CREB3L2 (123835261): cyclic AMP-responsive element-binding protein 3 [K09048]
- CREB3L3 (123841578): cyclic AMP-responsive element-binding protein 3 [K09048]
- CREB3L4 (123845724): cyclic AMP-responsive element-binding protein 3 [K09048]
- CREB3 (123849771): cyclic AMP-responsive element-binding protein 3 [K09048]
- CREB3L1 (123857190): cyclic AMP-responsive element-binding protein 3 [K09048]
- FOXO3 (123836322): forkhead box protein O3 [K09408]
- ACACA (123854757): acetyl-CoA carboxylase / biotin carboxylase 1 [K11262; EC 6.4.1.2, 6.3.4.14, 2.1.3.15]
- PPP2R3B (123843275): serine/threonine-protein phosphatase 2A regulatory subunit B'' [K11583]
- PPP2R3C (123861522): serine/threonine-protein phosphatase 2A regulatory subunit B'' [K11583]
- PPP2R3A (123863797): serine/threonine-protein phosphatase 2A regulatory subunit B'' [K11583]
- PPP2R5D (123840272): serine/threonine-protein phosphatase 2A regulatory subunit B' [K11584]
- PPP2R5A (123846106): serine/threonine-protein phosphatase 2A regulatory subunit B' [K11584]
- PPP2R5B (123856991): serine/threonine-protein phosphatase 2A regulatory subunit B' [K11584]
- PPP2R5E (123861677): serine/threonine-protein phosphatase 2A regulatory subunit B' [K11584]
- PPP2R5C (123861926): serine/threonine-protein phosphatase 2A regulatory subunit B' [K11584]
- ELAVL1 (123834151): ELAV-like protein 1 [K13088]
- IRS1 (123838785): insulin receptor substrate 1 [K16172]
- AKT1S1 (123855887): proline-rich AKT1 substrate 1 [K16184]
- CRTC2 (123845722): CREB-regulated transcription coactivator 2 [K16333]
- 123844805: insulin receptor substrate 3 [K17445]
- IRS4 (123844431): insulin receptor substrate 4 [K17446]
- STRADB (123838953): STE20-related kinase adapter protein beta [K17532]
- TBC1D1 (123848646): TBC1 domain family member 1 [K18341]
- PFKFB2 (123846067): 6-phosphofructo-2-kinase / fructose-2,6-biphosphatase 2 [K19029; EC 2.7.1.105, 3.1.3.46]
- PFKFB4 (123833833): 6-phosphofructo-2-kinase / fructose-2,6-biphosphatase 4 [K19030; EC 2.7.1.105, 3.1.3.46]
- CPT1B (123843106): carnitine O-palmitoyltransferase 1, muscle isoform [K19523; EC 2.3.1.21]
- CPT1C (123855064): carnitine O-palmitoyltransferase 1, brain isoform [K19524; EC 2.3.1.21]
- ULK1 (123852467): serine/threonine-protein kinase ULK1 [K21357; EC 2.7.11.1]
- CIDEA (123852782): cell death activator CIDE-A [K25893]

The pathway described above: AMPK signaling pathway - Mirounga angustirostris (Northern elephant seal)
KEGG pathway mano04152
Class: Environmental Information Processing > Signal transduction
